Organism: Alcaligenes faecalis ZD02, genome GCF_000967305.2 (Betaproteobacteria); 14 of 15 orthologous groups of one pathway present.

- NuoB, NADH:ubiquinone oxidoreductase 20 kD subunit (chain B) or related Fe-S oxidoreductase (COG0377; EC 7.1.1.2): UZ73_RS03625 (WP_003801059.1, 158 aa)
- NuoD, NADH:ubiquinone oxidoreductase 49 kD subunit (chain D) (COG0649; EC 7.1.1.2): UZ73_RS03615 (WP_003801056.1, 417 aa)
- NuoK, NADH:ubiquinone oxidoreductase subunit 11 or 4L (chain K) (COG0713; EC 7.1.1.2): UZ73_RS03580 (WP_026483136.1, 102 aa)
- NuoA, NADH:ubiquinone oxidoreductase subunit 3 (chain A) (COG0838; EC 7.1.1.2): UZ73_RS03630 (WP_003801061.1, 119 aa)
- NuoJ, NADH:ubiquinone oxidoreductase subunit 6 (chain J) (COG0839; EC 7.1.1.2): UZ73_RS03585 (WP_045930248.1, 213 aa)
- NuoC, NADH:ubiquinone oxidoreductase 27 kD subunit (chain C) (COG0852; EC 7.1.1.2): UZ73_RS03620 (WP_042482529.1, 203 aa)
- NuoH, NADH:ubiquinone oxidoreductase subunit 1 (chain H) (COG1005; EC 7.1.1.2): UZ73_RS03595 (WP_045930249.1, 357 aa)
- NuoN, NADH:ubiquinone oxidoreductase subunit 2 (chain N) (COG1007; EC 7.1.1.2): UZ73_RS03565 (WP_042482510.1, 492 aa)
- NuoM, NADH:ubiquinone oxidoreductase subunit 4 (chain M) (COG1008; EC 7.1.1.2): UZ73_RS03570 (WP_042482583.1, 495 aa)
- NuoL, Membrane H+-translocase/NADH:ubiquinone oxidoreductase subunit 5 (chain L)/Multisubunit Na+/H+ antiporter, MnhA subunit (COG1009; EC 7.1.1.2): UZ73_RS01390 (WP_042481173.1, 975 aa), UZ73_RS03575 (WP_045930247.1, 667 aa)
- NuoG, NADH dehydrogenase/NADH:ubiquinone oxidoreductase 75 kD subunit (chain G) (COG1034; EC 7.1.1.2): UZ73_RS03600 (WP_045930250.1, 776 aa)
- NuoI, Formate hydrogenlyase subunit 6/NADH:ubiquinone oxidoreductase 23 kD subunit (chain I) (COG1143; EC 7.1.1.2): UZ73_RS01435 (WP_045930027.1, 107 aa), UZ73_RS03590 (WP_003801051.1, 162 aa)
- NuoF, NADH:ubiquinone oxidoreductase, NADH-binding 51 kD subunit (chain F) (COG1894; EC 7.1.1.2): UZ73_RS03605 (WP_009456684.1, 455 aa), UZ73_RS07320 (WP_045930884.1, 522 aa)
- NuoE, NADH:ubiquinone oxidoreductase 24 kD subunit (chain E) (COG1905; EC 7.1.1.2): UZ73_RS03610 (WP_026483139.1, 164 aa), UZ73_RS07315 (WP_042483136.1, 168 aa)
Not found in this genome: NDUFA12 (COG3761)

Pathway or system: NADH dehydrogenase.
